# Sphingolipid metabolism - Formosa sediminum
KEGG pathway fop00600
Organism: Formosa sediminum (Prokaryotes > Bacteria > Bacteroidota > Formosa)
Genes are placed on KEGG's reference pathway by orthology. The organism may not use every step.
Class: Metabolism > Lipid metabolism

[Reactions]
- 3-Dehydrosphinganine => Sphinganine. Sphinganine + NADP+ <=> 3-Dehydrosphinganine + NADPH + H+ (R02978, EC 1.1.1.102). Catalysed by 3-dehydrosphinganine reductase: FNB79_15730.
- Sulfatide => Galactosylceramide. Sulfatide + H2O <=> Galactosylceramide + Sulfate (R04856, EC 3.1.6.1). Catalysed by arylsulfatase: FNB79_00275, FNB79_00280, FNB79_00285, FNB79_09945.
- Glucosylceramide => N-Acylsphingosine. Glucosylceramide + H2O <=> D-Glucose + N-Acylsphingosine (R01498, EC 3.2.1.45). Catalysed by glucosylceramidase: FNB79_09950, FNB79_10030, FNB79_16510, FNB79_16520.
- Gangliotriaosylceramide-II3 sulfate => Lactosylceramide sulfate. Gangliotriaosylceramide-II3 sulfate + H2O <=> Lactosylceramide sulfate + N-Acetyl-D-galactosamine (R12963, EC 3.2.1.52). Catalysed by hexosaminidase: FNB79_14735, FNB79_14935.
- Globoside => alpha-D-Galactosyl-(1->4)-beta-D-galactosyl-(1->4)-beta-D-glucosyl-(1<->1)-ceramide. alpha-D-Galactosyl-(1->4)-beta-D-galactosyl-(1->4)-beta-D-glucosyl-(1<->1)-ceramide + N-Acetyl-D-galactosamine <=> Globoside + H2O (R04184, EC 3.2.1.52). Catalysed by hexosaminidase: FNB79_14735, FNB79_14935.
- N-Acetyl-D-galactosaminyl-(N-acetylneuraminyl)-D-galactosyl-D-glucosylceramide => GM3. N-Acetyl-D-galactosaminyl-(N-acetylneuraminyl)-D-galactosyl-D-glucosylceramide + H2O <=> GM3 + N-Acetyl-D-galactosamine (R04586, EC 3.2.1.52). Catalysed by hexosaminidase: FNB79_14735, FNB79_14935.
- GA2 => Lactosylceramide. GA2 + H2O <=> Lactosylceramide + N-Acetyl-D-galactosamine (R03492, EC 3.2.1.52). Catalysed by hexosaminidase: FNB79_14735, FNB79_14935.
- D-Glucosylsphingosine => Sphingosine. D-Glucosylsphingosine + H2O <=> D-Glucose + Sphingosine (R13178, EC 3.2.1.45). Catalysed by glucosylceramidase: FNB79_09950, FNB79_10030, FNB79_16510, FNB79_16520.
